A KEGG organism pathway
Organism: Corynebacterium sphenisci (Prokaryotes > Bacteria > Actinomycetota > Corynebacterium)
The steps and any description are KEGG's general ones. This genome's genes are matched to them by orthology.

[Reactions]
  L-Alanine <=> D-Alanine (R00401, EC 5.1.1.1). Catalysed by alanine racemase: CSPHI_02130.
  D-Alanine => D-Alanyl-D-alanine. ATP + 2 D-Alanine <=> ADP + Orthophosphate + D-Alanyl-D-alanine (R01150, EC 6.3.2.4). Catalysed by D-alanine-D-alanine ligase: CSPHI_04780.
  D-Glutamine => D-Glutamate. D-Glutamine + H2O <=> D-Glutamate + Ammonia (R01579, EC 3.5.1.2). Catalysed by phosphoribosylformylglycinamidine synthase subunit PurQ / glutaminase: CSPHI_10140.
  D-Glutamate => UDP-N-acetylmuramoyl-L-alanyl-D-glutamate. ATP + UDP-N-acetylmuramoyl-L-alanine + D-Glutamate <=> ADP + Orthophosphate + UDP-N-acetylmuramoyl-L-alanyl-D-glutamate (R02783, EC 6.3.2.9). Catalysed by UDP-N-acetylmuramoylalanine--D-glutamate ligase: murD (CSPHI_07845).
  L-Glutamate <=> D-Glutamate (R00260, EC 5.1.1.3). Catalysed by glutamate racemase: CSPHI_02995.
  LL-2,6-Diaminoheptanedioate <=> meso-2,6-Diaminoheptanedioate (R02735, EC 5.1.1.7). Catalysed by diaminopimelate epimerase: CSPHI_05655.
  meso-2,6-Diaminoheptanedioate => L-Lysine. meso-2,6-Diaminoheptanedioate <=> L-Lysine + CO2 (R00451, EC 4.1.1.20). Catalysed by diaminopimelate decarboxylase: CSPHI_04300.

This pathway is D-Amino acid metabolism - Corynebacterium sphenisci.
KEGG pathway csph00470
Class: Metabolism > Metabolism of other amino acids
